Paraburkholderia_fungorum_MAG_04_testmultiplegenomes (TheMEMOLab/SalmonMicrobialGenomeAtlas_SMGA): Lipopolysaccharide biosynthesis
Organism: Paraburkholderia fungorum
19 reactions and 25 genes.
The model file names no subsystems; reactions are grouped by the subsystem or pathway that their identifiers have in BiGG, VMH, KEGG or MetaCyc, so a group may be only a fragment of its pathway.

1. phosphoenolpyruvate D arabinose 5 phosphate C 1 carboxyvinyltransferase phosphate hydrolysing 2 carboxy 2 oxoethyl forming, EC 2.5.1.55, 4.1.2.16
   H2O + Phosphoenolpyruvate + D-Arabinose 5-phosphate → Phosphate + 3-Deoxy-D-manno-octulosonate 8-phosphate  (cytosol)
   Genes: Paraburkholderia_fungorum_MAG_04__testmultiplegenomes.RAST.CDS.2127 or Paraburkholderia_fungorum_MAG_04__testmultiplegenomes.RAST.CDS.5313

2. 3 Deoxy D manno octulosonate 8 phosphate 8 phosphohydrolase, EC 3.1.3.45
   H2O + 3-Deoxy-D-manno-octulosonate 8-phosphate → Phosphate + 3-Deoxy-D-manno-2-octulosonate  (cytosol)
   Genes: Paraburkholderia_fungorum_MAG_04__testmultiplegenomes.RAST.CDS.6300

3. CTP 3 deoxy D manno octulosonate cytidylyltransferase, EC 2.7.7.38
   CTP + 3-Deoxy-D-manno-2-octulosonate → H+ + Diphosphate + CMP-3-deoxy-D-manno-octulosonate  (cytosol)
   Genes: Paraburkholderia_fungorum_MAG_04__testmultiplegenomes.RAST.CDS.8739

4. CMP 3 deoxy D manno oct 2 ulosonate lipid IVA 3 deoxy D manno oct 2 ulosonate transferase, EC 2.4.99.12
   CMP-3-deoxy-D-manno-octulosonate + 2,3,2'3'-Tetrakis(beta-hydroxymyristoyl)-D-glucosaminyl-1,6-beta-D-glucosamine 1,4'-bisphosphate ⇌ H+ + CMP + KDO-lipid IV(A)  (cytosol)
   Genes: Paraburkholderia_fungorum_MAG_04__testmultiplegenomes.RAST.CDS.484

5. CMP 3 deoxy D manno oct 2 ulosonate KDO lipid IVA 3 deoxy D manno oct 2 ulosonate transferase, EC 2.4.99.13
   CMP-3-deoxy-D-manno-octulosonate + KDO-lipid IV(A) ⇌ H+ + CMP + KDO(2)-lipid IV(A)  (cytosol)
   Genes: Paraburkholderia_fungorum_MAG_04__testmultiplegenomes.RAST.CDS.484

6. R05146, EC 2.3.1.-, 2.3.1.241
   KDO(2)-lipid IV(A) + Dodecanoyl-ACP (n-C12:0ACP) → ACP + KDO(2)-lipid IV(A) with laurate  (cytosol)
   Genes: Paraburkholderia_fungorum_MAG_04__testmultiplegenomes.RAST.CDS.353 or Paraburkholderia_fungorum_MAG_04__testmultiplegenomes.RAST.CDS.7825

7. R05075, EC 2.3.1.-
   Myristoyl-ACP (n-C14:0ACP) + KDO(2)-lipid IV(A) with laurate → ACP + KDO(2)-lipid (A)  (cytosol)
   Genes: unknown gene

8. D glycero beta D manno heptose 7 phosphate aldose ketose isomerase, EC 5.3.1.28
   Sedoheptulose 7-phosphate → D-Glycero-D-manno-heptose 7-phosphate  (cytosol)
   Genes: unknown gene

9. ATP D glycero beta D manno heptose 7 phosphate 1 phosphotransferase, EC 2.7.1.167
   ATP + D-Glycero-D-manno-heptose 7-phosphate → H+ + ADP + D-Glycero-D-manno-heptose 1,7-bisphosphate  (cytosol)
   Genes: (Paraburkholderia_fungorum_MAG_04__testmultiplegenomes.RAST.CDS.6416 or Paraburkholderia_fungorum_MAG_04__testmultiplegenomes.RAST.CDS.4920) or (Paraburkholderia_fungorum_MAG_04__testmultiplegenomes.RAST.CDS.6416 or Paraburkholderia_fungorum_MAG_04__testmultiplegenomes.RAST.CDS.4920)

10. D glycero beta D manno heptose 1 7 bisphosphate 7 phosphohydrolase, EC 3.1.3.82
   H2O + D-Glycero-D-manno-heptose 1,7-bisphosphate → Phosphate + D-Glycero-D-manno-heptose 1-phosphate  (cytosol)
   Genes: Paraburkholderia_fungorum_MAG_04__testmultiplegenomes.RAST.CDS.515

11. ATP D glycero beta D manno heptose 1 phosphate adenylyltransferase, EC 2.7.7.70
   ATP + D-Glycero-D-manno-heptose 1-phosphate → Diphosphate + ADP-D-glycero-D-manno-heptose  (cytosol)
   Genes: (Paraburkholderia_fungorum_MAG_04__testmultiplegenomes.RAST.CDS.4920 or Paraburkholderia_fungorum_MAG_04__testmultiplegenomes.RAST.CDS.6416) or (Paraburkholderia_fungorum_MAG_04__testmultiplegenomes.RAST.CDS.4920 or Paraburkholderia_fungorum_MAG_04__testmultiplegenomes.RAST.CDS.6416)

12. ADP D glycero D manno heptose 6 epimerase, EC 5.1.3.20
   ADP-D-glycero-D-manno-heptose ⇌ ADP-L-glycero-D-manno-heptose  (cytosol)
   Genes: Paraburkholderia_fungorum_MAG_04__testmultiplegenomes.RAST.CDS.4921

13. 3 Hydroxytetradecanoly acyl carrier protein UDP N acetyl glucosamine 3 O 3 hydroxytetradecanoyltransferase, EC 2.3.1.129
   H+ + UDP-N-acetyl-D-glucosamine + (R)-3-Hydroxytetradecanoyl-[acyl-carrier protein] → UDP-3-O-(3-hydroxytetradecanoyl)-N-acetylglucosamine + ACP  (cytosol)
   Genes: (Paraburkholderia_fungorum_MAG_04__testmultiplegenomes.RAST.CDS.7545 or Paraburkholderia_fungorum_MAG_04__testmultiplegenomes.RAST.CDS.1552) or (Paraburkholderia_fungorum_MAG_04__testmultiplegenomes.RAST.CDS.6812 or Paraburkholderia_fungorum_MAG_04__testmultiplegenomes.RAST.CDS.1981 or Paraburkholderia_fungorum_MAG_04__testmultiplegenomes.RAST.CDS.7011 or Paraburkholderia_fungorum_MAG_04__testmultiplegenomes.RAST.CDS.4043 or Paraburkholderia_fungorum_MAG_04__testmultiplegenomes.RAST.CDS.4857 or Paraburkholderia_fungorum_MAG_04__testmultiplegenomes.RAST.CDS.4856)

14. UDP 3 O 3R 3 hydroxymyristoyl N acetylglucosamine amidohydrolase, EC 3.5.1.108
   H2O + UDP-3-O-(3-hydroxytetradecanoyl)-N-acetylglucosamine ⇌ Acetate + UDP-3-O-(3-hydroxytetradecanoyl)-D-glucosamine  (cytosol)
   Genes: Paraburkholderia_fungorum_MAG_04__testmultiplegenomes.RAST.CDS.566

15. 3R 3 hydroxymyristoyl acyl carrier protein UDP 3 O 3R 3 hydroxymyristoyl alpha D glucosamine N acetyltransferase, EC 2.3.1.191
   UDP-3-O-(3-hydroxytetradecanoyl)-D-glucosamine + (R)-3-Hydroxytetradecanoyl-[acyl-carrier protein] → UDP-2,3-bis(3-hydroxytetradecanoyl)glucosamine + ACP  (cytosol)
   Genes: Paraburkholderia_fungorum_MAG_04__testmultiplegenomes.RAST.CDS.7543

16. UDP 2 3 bis3R 3 hydroxymyristoyl alpha D glucosamine 2 3 bis3R 3 hydroxymyristoyl beta D glucosaminyl 1 phosphate phosphohydrolase, EC 3.6.1.54
   H2O + UDP-2,3-bis(3-hydroxytetradecanoyl)glucosamine → 2 H+ + UMP + 2,3-Bis(3-hydroxytetradecanoyl)-beta-D-glucosaminyl 1-phosphate  (cytosol)
   Genes: Paraburkholderia_fungorum_MAG_04__testmultiplegenomes.RAST.CDS.2005

17. UDP 2 3 bis3 hydroxytetradecanoylglucosamine 2 3 bis 3 hydroxytetradecanoyl alpha D glucosaminyl 1 phosphate 2 3 bis3 hydroxytetradecanoyl glucosaminyltransferase, EC 2.4.1.182
   UDP-2,3-bis(3-hydroxytetradecanoyl)glucosamine + 2,3-Bis(3-hydroxytetradecanoyl)-beta-D-glucosaminyl 1-phosphate ⇌ UDP + Lipid A Disaccharide  (cytosol)
   Genes: Paraburkholderia_fungorum_MAG_04__testmultiplegenomes.RAST.CDS.7546

18. ATP 2 3 2 3 tetrakis3 hydroxytetradecanoyl D glucosaminyl beta D 1 6 glucosaminyl alpha phosphate 4 O phosphotransferase, EC 2.7.1.130
   ATP + Lipid A Disaccharide → H+ + ADP + 2,3,2'3'-Tetrakis(beta-hydroxymyristoyl)-D-glucosaminyl-1,6-beta-D-glucosamine 1,4'-bisphosphate  (cytosol)
   Genes: Paraburkholderia_fungorum_MAG_04__testmultiplegenomes.RAST.CDS.8741

19. ATP D glycero alpha D manno heptose 7 phosphate 1 phosphotransferase, EC 2.7.1.168
   ATP + (5R)-5-[(1R)-1-hydroxy-2-(phosphonatooxy)ethyl]-alpha-D-lyxopyranose → H+ + ADP + (5R)-5-[(1R)-1-hydroxy-2-(phosphonatooxy)ethyl]-1-O-phosphonato-alpha-D-lyxopyranose  (cytosol)
   Genes: Paraburkholderia_fungorum_MAG_04__testmultiplegenomes.RAST.CDS.514

Genes: Paraburkholderia_fungorum_MAG_04__testmultiplegenomes.RAST.CDS.2127, Paraburkholderia_fungorum_MAG_04__testmultiplegenomes.RAST.CDS.5313, Paraburkholderia_fungorum_MAG_04__testmultiplegenomes.RAST.CDS.6300, Paraburkholderia_fungorum_MAG_04__testmultiplegenomes.RAST.CDS.8739, Paraburkholderia_fungorum_MAG_04__testmultiplegenomes.RAST.CDS.2005, Paraburkholderia_fungorum_MAG_04__testmultiplegenomes.RAST.CDS.566, Paraburkholderia_fungorum_MAG_04__testmultiplegenomes.RAST.CDS.7546, Paraburkholderia_fungorum_MAG_04__testmultiplegenomes.RAST.CDS.8741, Paraburkholderia_fungorum_MAG_04__testmultiplegenomes.RAST.CDS.484, Paraburkholderia_fungorum_MAG_04__testmultiplegenomes.RAST.CDS.4921, Paraburkholderia_fungorum_MAG_04__testmultiplegenomes.RAST.CDS.4920, Paraburkholderia_fungorum_MAG_04__testmultiplegenomes.RAST.CDS.6416, Paraburkholderia_fungorum_MAG_04__testmultiplegenomes.RAST.CDS.515, Paraburkholderia_fungorum_MAG_04__testmultiplegenomes.RAST.CDS.7543, Paraburkholderia_fungorum_MAG_04__testmultiplegenomes.RAST.CDS.7545, Paraburkholderia_fungorum_MAG_04__testmultiplegenomes.RAST.CDS.1552, Paraburkholderia_fungorum_MAG_04__testmultiplegenomes.RAST.CDS.6812, Paraburkholderia_fungorum_MAG_04__testmultiplegenomes.RAST.CDS.1981, Paraburkholderia_fungorum_MAG_04__testmultiplegenomes.RAST.CDS.7011, Paraburkholderia_fungorum_MAG_04__testmultiplegenomes.RAST.CDS.4043, Paraburkholderia_fungorum_MAG_04__testmultiplegenomes.RAST.CDS.4857, Paraburkholderia_fungorum_MAG_04__testmultiplegenomes.RAST.CDS.4856, Paraburkholderia_fungorum_MAG_04__testmultiplegenomes.RAST.CDS.353, Paraburkholderia_fungorum_MAG_04__testmultiplegenomes.RAST.CDS.7825, Paraburkholderia_fungorum_MAG_04__testmultiplegenomes.RAST.CDS.514